Organism: Spirodela polyrhiza
Source: MapMan bin assignment (MapMan store resource 545)

Genes assigned to this bin (1):
- spipo4g0053600

MapMan bin: Nucleotide metabolism > deoxynucleotides > catabolism > dCMP deaminase
Identifier: 6.3.3.1
Parent bin: Nucleotide metabolism > deoxynucleotides > catabolism
